# Protein biosynthesis > translation elongation

Organism: Helianthus annuus
Source: MapMan bin assignment (PLAZA 5.0)

Protein biosynthesis > translation elongation > eEF1 aminoacyl-tRNA binding factor activity (16):
HanXRQChr02g0056011, HanXRQChr03g0068021, HanXRQChr06g0164571, HanXRQChr06g0178731, HanXRQChr07g0197421, HanXRQChr09g0246511, HanXRQChr09g0273081, HanXRQChr10g0299441, HanXRQChr10g0299471, HanXRQChr13g0401491, HanXRQChr13g0404451, HanXRQChr14g0453011, HanXRQChr14g0454691, HanXRQChr16g0497701, HanXRQChr16g0513601, HanXRQChr16g0516291

Protein biosynthesis > translation elongation > eEF2 mRNA-translocation factor activity (15):
HanXRQChr02g0037671, HanXRQChr02g0059791, HanXRQChr03g0082011, HanXRQChr04g0107691, HanXRQChr04g0128381, HanXRQChr05g0160611, HanXRQChr06g0183611, HanXRQChr09g0272091, HanXRQChr11g0334971, HanXRQChr11g0347161, HanXRQChr12g0375061, HanXRQChr13g0398491, HanXRQChr13g0409341, HanXRQChr14g0454211, HanXRQChr16g0506951

Protein biosynthesis > translation elongation > eEF5 poly-P/G elongation factor activity (14):
HanXRQChr16g0502561, HanXRQChr08g0211051, HanXRQChr12g0362701, HanXRQChr09g0263461, HanXRQChr10g0281111, HanXRQChr15g0481661, HanXRQChr17g0545401, HanXRQChr15g0481651, HanXRQChr16g0502611, HanXRQChr09g0270931, HanXRQChr15g0481631, HanXRQChr04g0112631, HanXRQChr16g0502761, HanXRQChr08g0210561

Identifier: 17.5
Parent bin: Protein biosynthesis
Child terms with annotated genes: Protein biosynthesis > translation elongation > eEF1 aminoacyl-tRNA binding factor activity (16); Protein biosynthesis > translation elongation > eEF2 mRNA-translocation factor activity (15); Protein biosynthesis > translation elongation > eEF5 poly-P/G elongation factor activity (14)
